Hydrogen sulfide biosynthesis in Nocardia colli

Class: Sulfur metabolism. Proteins placed by automatic annotation (unreviewed entries).

Sub-pathway: sulfite from sulfate
Step 1 of 3: sulfate adenylyltransferase (EC 2.7.7.4); adenylyl-sulfate kinase (EC 2.7.1.25). Genes: cysC (F3087_38570, A0A5N0E1Q2), cysC (F3087_32915, A0A5N0E8K9)
  sulfate + ATP + H(+) = adenosine 5'-phosphosulfate + diphosphate [RHEA:18133]
  adenosine 5'-phosphosulfate + ATP = 3'-phosphoadenylyl sulfate + ADP + H(+) [RHEA:24152]
